Siroheme biosynthesis in Bacillus smithii 7_3_47FAA

Class: Porphyrin-containing compound metabolism. Proteins placed by automatic annotation (unreviewed entries).

Sub-pathway: sirohydrochlorin from precorrin-2
Step 1 of 1: precorrin-2 dehydrogenase (EC 1.3.1.76). Genes: HMPREF1015_01416 (G9QI52)
  precorrin-2 + NAD(+) = sirohydrochlorin + NADH + 2 H(+) [RHEA:15613]
